Other glycan degradation - Populus trichocarpa (black cottonwood)
KEGG pathway pop00511
Organism: Populus trichocarpa (black cottonwood) (Eukaryotes > Plants > Eudicots > Willow family)
The steps and any description are KEGG's general ones. This genome's genes are matched to them by orthology.
Class: Metabolism > Glycan biosynthesis and metabolism

Genes:
* 7460240: uncharacterized protein LOC7460240 [K01190; EC 3.2.1.23]
* 7476845: uncharacterized protein LOC7476845 [K01190; EC 3.2.1.23]
* 18101098: alpha-mannosidase isoform X1 [K01191; EC 3.2.1.24]
* 7454599: probable alpha-mannosidase At5g13980 [K01191; EC 3.2.1.24]
* 7458009: probable alpha-mannosidase At5g13980 isoform X1 [K01191; EC 3.2.1.24]
* 7462452: alpha-mannosidase At3g26720 isoform X1 [K01191; EC 3.2.1.24]
* 7476775: alpha-L-fucosidase 1 [K01206; EC 3.2.1.51]
* 7482167: alpha-L-fucosidase 1 [K01206; EC 3.2.1.51]
* 7491167: alpha-L-fucosidase 1 [K01206; EC 3.2.1.51]
* 7464621: cytosolic endo-beta-N-acetylglucosaminidase 1 isoform X1 [K01227; EC 3.2.1.96]
* 7464622: cytosolic endo-beta-N-acetylglucosaminidase 1 [K01227; EC 3.2.1.96]
* 7455690: probable isoaspartyl peptidase/L-asparaginase 3 isoform X1 [K01444; EC 3.5.1.26]
* 18096813: beta-galactosidase 17 isoform X1 [K12309; EC 3.2.1.23]
* 18095014: beta-hexosaminidase 2 [K12373; EC 3.2.1.52]
* 18095016: beta-hexosaminidase 2 [K12373; EC 3.2.1.52]
* 7458608: beta-hexosaminidase 1 [K12373; EC 3.2.1.52]
* 7462126: beta-hexosaminidase 3 [K12373; EC 3.2.1.52]
* 7478716: alpha-L-fucosidase 2 [K15923; EC 3.2.1.51]
* 7490074: alpha-L-fucosidase 2 isoform X1 [K15923; EC 3.2.1.51]
* 7492070: alpha-L-fucosidase 2 [K15923; EC 3.2.1.51]
* 7492071: alpha-L-fucosidase 2 [K15923; EC 3.2.1.51]
* 18098347: uncharacterized protein LOC18098347 isoform X1 [K17108; EC 3.2.1.45]
* 18111124: uncharacterized protein LOC18111124 isoform X1 [K17108; EC 3.2.1.45]
* 7455253: uncharacterized protein LOC7455253 isoform X1 [K17108; EC 3.2.1.45]
* 7493203: uncharacterized protein LOC7493203 isoform X1 [K17108; EC 3.2.1.45]
